EMBL GEMs Acetobacter indonesiensis 5H 1: 4 hydroxyphenylacetate catabolism
Organism: Acetobacter indonesiensis 5H 1
5 reactions and 2 genes.
The model file names no subsystems; reactions are grouped by the subsystem or pathway that their identifiers have in BiGG, VMH, KEGG or MetaCyc, so a group may be only a fragment of its pathway.

1. 4 hydroxyphenylacetate 3 monooxygenase FADH2, EC 1.14.14.9
   Flavin adenine dinucleotide reduced + O2 + 4-Hydroxyphenylacetate -> Flavin adenine dinucleotide oxidized + H2O + 3-4-Dihydroxyphenylacetate  (cytosol)

2. 3 4 dihydroxyphenylacetate 2 3 dioxygenase, EC 1.13.11.15
   O2 + 3-4-Dihydroxyphenylacetate -> H+ + 2-Hydroxy-5-carboxymethylmuconate-Semialdehyde  (cytosol)
   Genes: AIN02nite_RS08590

3. 4 carboxy 2 hydroxymuconate 6 semialdehyde dehydrogenase, EC 1.2.1.60
   H2O + Nicotinamide adenine dinucleotide + 2-Hydroxy-5-carboxymethylmuconate-Semialdehyde -> 2 H+ + Nicotinamide adenine dinucleotide - reduced + 5-Carboxymethyl-2-hydroxymuconate  (cytosol)

4. 5 carboxymethyl 2 hydroxymuconate delta isomerase, EC 5.3.3.10
   5-Carboxymethyl-2-hydroxymuconate -> 5-Carboxy-2-oxohept-3-enedioate  (cytosol)

5. 5 carboxy 2 oxohept 3 enedioate decarboxylation
   H+ + 5-Carboxy-2-oxohept-3-enedioate -> CO2 + 2-Hydroxyhepta-2-4-dienedioate  (cytosol)
   Genes: AIN02nite_RS05970